thioredoxin pathway

Organism: Streptococcus thermophilus CBC-S77
Source: Streptococcus_thermophilus_CBC_S77_PGDB PathoLogic 1.0 (computationally predicted pathway/genome database)

Identifier: THIOREDOX-PWY
Pathway class: Reductant Biosynthesis
Evidence: computational

Reaction steps:
1. an oxidized thioredoxin + NADPH + H+ => a reduced thioredoxin + NADP+ (EC 1.8.1.9; THIOREDOXIN-REDUCT-NADPH-RXN)
   enzyme: Thioredoxin reductase, encoded by trxB (NDNNOAAD_01756)
   follows step 2
2. a reduced thioredoxin + an oxidized electron carrier => an oxidized thioredoxin + a reduced two electron carrier (THIOREDOXIN-RXN)
   no enzyme is linked to this step in the database

Genes (1): trxB
